Histidine metabolism in Microbacterium indicum DSM 19969
Subsystem of EMBL GEMs Microbacterium indicum DSM 19969, a genome-scale metabolic model of Microbacterium indicum DSM 19969. It holds 10 reactions and 11 genes.
The model file names no subsystems; reactions are grouped by the subsystem or pathway that their identifiers have in BiGG, VMH, KEGG or MetaCyc, so a group may be only a fragment of its pathway.

reaction | equation | compartment | EC | gene rule | PMID
PRPPS: Phosphoribosylpyrophosphate synthetase | ATP + Alpha-D-Ribose 5-phosphate <-> AMP + H+ + 5-Phospho-alpha-D-ribose 1-diphosphate | cytosol | 2.7.6.1 | WP_029149248.1 | -
ATPPRT: ATP phosphoribosyltransferase | ATP + 5-Phospho-alpha-D-ribose 1-diphosphate -> Diphosphate + 1-(5-Phosphoribosyl)-ATP | cytosol | 2.4.2.17 | WP_029149923.1 | -
PRATPP: Phosphoribosyl-ATP pyrophosphatase | H2O + 1-(5-Phosphoribosyl)-ATP -> H+ + Diphosphate + 1-(5-Phosphoribosyl)-AMP | cytosol | 3.6.1.31 | WP_029149921.1 or WP_029149924.1 | -
PRAMPC: Phosphoribosyl-AMP cyclohydrolase | H2O + 1-(5-Phosphoribosyl)-AMP -> 1-(5-Phosphoribosyl)-5-[(5-phosphoribosylamino)methylideneamino]imidazole-4-carboxamide | cytosol | 3.5.4.19 | WP_029149921.1 | -
PRMICI: 1-(5-phosphoribosyl)-5-[(5-phosphoribosylamino)methylideneamino)imidazole-4-carboxamide isomerase | 1-(5-Phosphoribosyl)-5-[(5-phosphoribosylamino)methylideneamino]imidazole-4-carboxamide <-> 5-[(5-phospho-1-deoxyribulos-1-ylamino)methylideneamino]-1-(5-phosphoribosyl)imidazole-4-carboxamide | cytosol | 5.3.1.16 | WP_029150694.1 | -
IG3PS: Imidazole-glycerol-3-phosphate synthase | L-Glutamine + 5-[(5-phospho-1-deoxyribulos-1-ylamino)methylideneamino]-1-(5-phosphoribosyl)imidazole-4-carboxamide -> 5-Amino-1-(5-Phospho-D-ribosyl)imidazole-4-carboxamide + D-erythro-1-(Imidazol-4-yl)glycerol 3-phosphate + L-Glutamate + H+ | cytosol | 4.1.3.- | WP_029149922.1 | -
IGPDH: Imidazoleglycerol-phosphate dehydratase | D-erythro-1-(Imidazol-4-yl)glycerol 3-phosphate -> H2O + 3-(Imidazol-4-yl)-2-oxopropyl phosphate | cytosol | 4.2.1.19 | WP_029150696.1 | -
HSTPT: Histidinol-phosphate transaminase | L-Glutamate + 3-(Imidazol-4-yl)-2-oxopropyl phosphate -> 2-Oxoglutarate + L-Histidinol phosphate | cytosol | 2.6.1.9 | WP_029150697.1 or WP_036319919.1 | -
HISTP: Histidinol-phosphatase | H2O + L-Histidinol phosphate -> L-Histidinol + Phosphate | cytosol | 3.1.3.15 | WP_036318990.1 | -
HISTD: Histidinol dehydrogenase | H2O + L-Histidinol + 2 NAD+ -> 3 H+ + L-Histidine + 2 NADH | cytosol | 1.1.1.23 | WP_084502669.1 | -

Genes: WP_029149923.1, WP_084502669.1, WP_036318990.1, WP_029150697.1, WP_036319919.1, WP_029149922.1, WP_029150696.1, WP_029149921.1, WP_029149924.1, WP_029150694.1, WP_029149248.1